Polyunsaturated fatty acid biosynthesis in Fukomys damarensis

Class: Lipid metabolism. Proteins placed by automatic annotation (unreviewed entries).

Member: very-long-chain 3-oxoacyl-CoA synthase (EC 2.3.1.199). Genes: ELOVL2 (H920_04784, A0A091DU55)
  a very-long-chain acyl-CoA + malonyl-CoA + H(+) = a very-long-chain 3-oxoacyl-CoA + CO2 + CoA [RHEA:32727]
Member: very-long-chain 3-oxoacyl-CoA synthase (EC 2.3.1.199). Genes: ELOVL5 (H920_08081, A0A091DEC6)
  a very-long-chain acyl-CoA + malonyl-CoA + H(+) = a very-long-chain 3-oxoacyl-CoA + CO2 + CoA [RHEA:32727]
  (5Z,8Z,11Z,14Z)-eicosatetraenoyl-CoA + malonyl-CoA + H(+) = (7Z,10Z,13Z,16Z)-3-oxodocosatetraenoyl-CoA + CO2 + CoA [RHEA:36475]
  (9Z)-octadecenoyl-CoA + malonyl-CoA + H(+) = 3-oxo-(11Z)-eicosenoyl-CoA + CO2 + CoA [RHEA:36511]
  (9Z,12Z)-octadecadienoyl-CoA + malonyl-CoA + H(+) = (11Z,14Z)-3-oxoicosa-11,14-dienoyl-CoA + CO2 + CoA [RHEA:36503]
  (9Z,12Z,15Z)-octadecatrienoyl-CoA + malonyl-CoA + H(+) = (11Z,14Z,17Z)-3-oxoeicosatrienoyl-CoA + CO2 + CoA [RHEA:36523]
  (11Z)-octadecenoyl-CoA + malonyl-CoA + H(+) = 3-oxo-(13Z)-eicosenoyl-CoA + CO2 + CoA [RHEA:39679]
  (9Z)-hexadecenoyl-CoA + malonyl-CoA + H(+) = 3-oxo-(11Z)-octadecenoyl-CoA + CO2 + CoA [RHEA:39675]
  (6Z,9Z,12Z)-octadecatrienoyl-CoA + malonyl-CoA + H(+) = 3-oxo-(8Z,11Z,14Z)-eicosatrienoyl-CoA + CO2 + CoA [RHEA:35379]
  (6Z,9Z,12Z,15Z)-octadecatetraenoyl-CoA + malonyl-CoA + H(+) = 3-oxo-(8Z,11Z,14Z,17Z)-eicosatetraenoyl-CoA + CO2 + CoA [RHEA:35391]
Other members. Genes: H920_16832 (A0A091CVI9)
